Phosphatidylglycerol biosynthesis in Penicillium digitatum PHI26

Class: Phospholipid metabolism. Proteins placed by automatic annotation (unreviewed entries).

Sub-pathway: phosphatidylglycerol from CDP-diacylglycerol
Step 1 of 2: CDP-diacylglycerol--glycerol-3-phosphate 1-phosphatidyltransferase (EC 2.7.8.5). Genes: PDIG_54700 (K9FNJ8)
  a CDP-1,2-diacyl-sn-glycerol + sn-glycerol 3-phosphate = a 1,2-diacyl-sn-glycero-3-phospho-(1'-sn-glycero-3'-phosphate) + CMP + H(+) [RHEA:12593]
